FMN biosynthesis in Phytophthora infestans

Class: Cofactor biosynthesis. Proteins placed by automatic annotation (unreviewed entries).

Other members. Genes: GN244_ATG20024 (A0A833SFY6)
